MapMan bin: Cell cycle organisation > cell cycle control > cyclin-dependent regulation > cyclin activities > cyclin (CYCH)
Species: Amborella trichopoda
Database: MapMan bin assignment (PLAZA 5.0)
Identifier: 13.1.1.1.5
Parent bin: Cell cycle organisation > cell cycle control > cyclin-dependent regulation > cyclin activities

Genes assigned to this bin (1):
- ATR0053G060
